L-proline degradation into L-glutamate in Haloterrigena turkmenica DSM 5511

Class: Amino-acid degradation. Proteins placed by automatic annotation (unreviewed entries).

Sub-pathway: L-glutamate from L-proline
Step 1 of 2: proline dehydrogenase (EC 1.5.5.2). Genes: Htur_0496 (D2RVN0), Htur_2929 (D2RY52)
  L-proline + a quinone = (S)-1-pyrroline-5-carboxylate + a quinol + H(+) [RHEA:23784]
